Sphingolipid metabolism - Actinoplanes sichuanensis
KEGG pathway asic00600
Organism: Actinoplanes sichuanensis (Prokaryotes > Bacteria > Actinomycetota > Actinoplanes)
Derived from the reference map by orthology, which does not show that the pathway is active here.
Class: Metabolism > Lipid metabolism

[Reactions]
- Sphingosine 1-phosphate => Ethanolamine phosphate. Sphingosine 1-phosphate <=> Ethanolamine phosphate + Hexadecenal (R06516, EC 4.1.2.27). Catalysed by sphinganine-1-phosphate aldolase: Q0Z83_082690.
- Sphinganine 1-phosphate => Ethanolamine phosphate. Sphinganine 1-phosphate <=> Ethanolamine phosphate + Hexadecanal (R02464, EC 4.1.2.27). Catalysed by sphinganine-1-phosphate aldolase: Q0Z83_082690.
- Digalactosylceramide => Galactosylceramide. Digalactosylceramide + H2O <=> Galactosylceramide + D-Galactose (R04019, EC 3.2.1.22). Catalysed by alpha-galactosidase: Q0Z83_105050, Q0Z83_015800, Q0Z83_027790, Q0Z83_028750, Q0Z83_049380, Q0Z83_051570.
- Glucosylceramide => N-Acylsphingosine. Glucosylceramide + H2O <=> D-Glucose + N-Acylsphingosine (R01498, EC 3.2.1.45). Catalysed by glucosylceramidase: Q0Z83_008300, Q0Z83_079700.
- Lactosylceramide => Glucosylceramide. Lactosylceramide + H2O <=> Glucosylceramide + D-Galactose (R03355, EC 3.2.1.23). Catalysed by beta-galactosidase: Q0Z83_017990, Q0Z83_024140, Q0Z83_026380, Q0Z83_028740, Q0Z83_049710.
- Gangliotriaosylceramide-II3 sulfate => Lactosylceramide sulfate. Gangliotriaosylceramide-II3 sulfate + H2O <=> Lactosylceramide sulfate + N-Acetyl-D-galactosamine (R12963, EC 3.2.1.52). Catalysed by hexosaminidase: Q0Z83_091190, Q0Z83_107430, Q0Z83_033680, Q0Z83_077710.
- Globoside => alpha-D-Galactosyl-(1->4)-beta-D-galactosyl-(1->4)-beta-D-glucosyl-(1<->1)-ceramide. alpha-D-Galactosyl-(1->4)-beta-D-galactosyl-(1->4)-beta-D-glucosyl-(1<->1)-ceramide + N-Acetyl-D-galactosamine <=> Globoside + H2O (R04184, EC 3.2.1.52). Catalysed by hexosaminidase: Q0Z83_091190, Q0Z83_107430, Q0Z83_033680, Q0Z83_077710.
- alpha-D-Galactosyl-(1->4)-beta-D-galactosyl-(1->4)-beta-D-glucosyl-(1<->1)-ceramide => Lactosylceramide. alpha-D-Galactosyl-(1->4)-beta-D-galactosyl-(1->4)-beta-D-glucosyl-(1<->1)-ceramide + H2O <=> D-Galactose + Lactosylceramide (R03618, EC 3.2.1.22). Catalysed by alpha-galactosidase: Q0Z83_105050, Q0Z83_015800, Q0Z83_027790, Q0Z83_028750, Q0Z83_049380, Q0Z83_051570.
- N-Acetyl-D-galactosaminyl-(N-acetylneuraminyl)-D-galactosyl-D-glucosylceramide => GM3. N-Acetyl-D-galactosaminyl-(N-acetylneuraminyl)-D-galactosyl-D-glucosylceramide + H2O <=> GM3 + N-Acetyl-D-galactosamine (R04586, EC 3.2.1.52). Catalysed by hexosaminidase: Q0Z83_091190, Q0Z83_107430, Q0Z83_033680, Q0Z83_077710.
- GA2 => Lactosylceramide. GA2 + H2O <=> Lactosylceramide + N-Acetyl-D-galactosamine (R03492, EC 3.2.1.52). Catalysed by hexosaminidase: Q0Z83_091190, Q0Z83_107430, Q0Z83_033680, Q0Z83_077710.
- D-Glucosylsphingosine => Sphingosine. D-Glucosylsphingosine + H2O <=> D-Glucose + Sphingosine (R13178, EC 3.2.1.45). Catalysed by glucosylceramidase: Q0Z83_008300, Q0Z83_079700.
